XMP biosynthesis via de novo pathway in Desulfovibrio legallii

Class: Purine metabolism. Proteins placed by automatic annotation (unreviewed entries).

Sub-pathway: XMP from IMP
Step 1 of 1: IMP dehydrogenase (EC 1.1.1.205). Genes: guaB (SAMN05192586_11817, A0A1G7PYD8), guaB (EB812_09970, A0A6H3F767)
  IMP + NAD(+) + H2O = XMP + NADH + H(+) [RHEA:11708]
